EMBL GEMs Marinobacter psychrophilus 20041: Transport
Organism: Marinobacter psychrophilus 20041
54 reactions and 78 genes.
The model file names no subsystems; reactions are grouped by the subsystem or pathway that their identifiers have in BiGG, VMH, KEGG or MetaCyc, so a group may be only a fragment of its pathway.

reaction | equation | compartment | EC | gene rule | PMID
2 Phosphoglycolate transport inout via proton symport | H+ [extracellular space] + 2-Phosphoglycolate [extracellular space] <=> 2-Phosphoglycolate [cytosol] + H+ [cytosol] | several | - | - | -
4-hydroxy-L-threonine transport | 4-Hydroxy-L-threonine [extracellular space] <=> 4-Hydroxy-L-threonine [periplasm] | several | - | WP_048386014.1 | -
L-alanine transport via ABC system | ATP [cytosol] + H2O [cytosol] + L-Alanine [extracellular space] => ADP [cytosol] + L-Alanine [cytosol] + H+ [cytosol] + Phosphate [cytosol] | several | - | WP_014872608.1 and WP_048383760.1 and WP_048387716.1 and WP_048387718.1 and WP_048387722.1 | -
L aspartate reversible transport via proton symport | L-Aspartate [extracellular space] + H+ [extracellular space] <=> L-Aspartate [cytosol] + H+ [cytosol] | several | - | WP_048389078.1 | -
Cadminum transport out via antiport | Cadmium [cytosol] + H+ [extracellular space] + Potassium [extracellular space] => H+ [cytosol] + Potassium [cytosol] + Cadmium [extracellular space] | several | - | - | -
Citrate transport in via Ni complex | Citrate [extracellular space] + H+ [extracellular space] + Nickel [extracellular space] => Citrate [cytosol] + H+ [cytosol] + Nickel [cytosol] | several | - | - | -
Cobalt (Co+2) transport via diffusion (extracellular to cytoplasm) | Co2+ [cytosol] <=> Co2+ [extracellular space] | several | - | WP_048385036.1 | -
D-alanine transport via proton symport | D-Alanine [extracellular space] + H+ [extracellular space] <=> D-Alanine [cytosol] + H+ [cytosol] | several | - | WP_048383648.1 | -
D-serine transport via proton symport | H+ [extracellular space] + D-Serine [extracellular space] <=> H+ [cytosol] + D-Serine [cytosol] | several | - | WP_048383648.1 | -
Fumarate reversible transport via symport | Fumarate [extracellular space] + H+ [extracellular space] <=> Fumarate [cytosol] + H+ [cytosol] | several | - | WP_048384525.1 or WP_053076200.1 | -
D-glucose transport via ABC system | ATP [cytosol] + H2O [cytosol] + D-Glucose [extracellular space] => ADP [cytosol] + D-Glucose [cytosol] + H+ [cytosol] + Phosphate [cytosol] | several | 3.6.3.17 | WP_041635271.1 and WP_048386204.1 and WP_048387846.1 | -
L-glutamine transport via ABC system | ATP [cytosol] + H2O [cytosol] + L-Glutamine [extracellular space] => ADP [cytosol] + L-Glutamine [cytosol] + H+ [cytosol] + Phosphate [cytosol] | several | 3.6.3.21 | WP_048387322.1 and WP_048387323.1 and WP_048387325.1 | -
L-glutamate transport via ABC system | ATP [cytosol] + H2O [cytosol] + L-Glutamate [extracellular space] => ADP [cytosol] + L-Glutamate [cytosol] + H+ [cytosol] + Phosphate [cytosol] | several | 3.6.3.21 | WP_048387081.1 and WP_048387325.1 | -
L glutamate transport via proton symport  reversible | L-Glutamate [extracellular space] + H+ [extracellular space] <=> L-Glutamate [cytosol] + H+ [cytosol] | several | - | WP_048389078.1 | -
Na+/glutamate symport | L-Glutamate [extracellular space] + Sodium [extracellular space] => L-Glutamate [cytosol] + Sodium [cytosol] | several | - | WP_048389078.1 | -
Glycine transport via ABC system | ATP [cytosol] + H2O [cytosol] + Glycine [periplasm] => ADP [cytosol] + Glycine [cytosol] + H+ [cytosol] + Phosphate [cytosol] | several | - | WP_048385526.1 and WP_048385528.1 and WP_084708311.1 and WP_084708312.1 | -
Glycine betaine transport via proton symport, reversible | Glycine betaine [extracellular space] + H+ [extracellular space] <=> Glycine betaine [cytosol] + H+ [cytosol] | several | - | WP_048384712.1 or WP_048386906.1 | -
Hexadecanoate transport via proton symport | H+ [periplasm] + Hexadecanoate (n-C16:0) [periplasm] => H+ [cytosol] + Hexadecanoate (n-C16:0) [cytosol] | several | - | WP_048386107.1 or WP_084708264.1 | -
Hexanesulfonate transport via ABC system | ATP [cytosol] + H2O [cytosol] + Hexanesulfonate [extracellular space] => ADP [cytosol] + H+ [cytosol] + Phosphate [cytosol] + Hexanesulfonate [cytosol] | several | - | - | -
L-isoleucine transport via ABC system | ATP [cytosol] + H2O [cytosol] + L-Isoleucine [extracellular space] => ADP [cytosol] + H+ [cytosol] + L-Isoleucine [cytosol] + Phosphate [cytosol] | several | - | WP_014872608.1 and WP_048383760.1 and WP_048387716.1 and WP_048387718.1 and WP_048387722.1 | -
L isoleucine reversible transport via proton symport | H+ [extracellular space] + L-Isoleucine [extracellular space] <=> H+ [cytosol] + L-Isoleucine [cytosol] | several | - | WP_048385355.1 and WP_048385356.1 | -
Inositol transport in via proton symport | H+ [extracellular space] + Myo-Inositol [extracellular space] <=> H+ [cytosol] + Myo-Inositol [cytosol] | several | - | - | -
Potassium transport via uniport (facilitated diffusion) | Potassium [extracellular space] => Potassium [cytosol] | several | - | WP_048384327.1 | -
L-leucine transport via ABC system | ATP [cytosol] + H2O [cytosol] + L-Leucine [extracellular space] => ADP [cytosol] + H+ [cytosol] + L-Leucine [cytosol] + Phosphate [cytosol] | several | - | WP_014872608.1 and WP_048383760.1 and WP_048387716.1 and WP_048387718.1 and WP_048387722.1 | -
L leucine reversible transport via proton symport | H+ [extracellular space] + L-Leucine [extracellular space] <=> H+ [cytosol] + L-Leucine [cytosol] | several | - | WP_048385355.1 and WP_048385356.1 | -
L lysine transport out via proton antiport reversible | L-Lysine [cytosol] + H+ [extracellular space] => H+ [cytosol] + L-Lysine [extracellular space] | several | - | WP_048388463.1 | -
L malate reversible transport via proton symport | H+ [extracellular space] + L-Malate [extracellular space] <=> H+ [cytosol] + L-Malate [cytosol] | several | - | WP_048384525.1 or WP_053076200.1 | -
D-mannose transport via PEP:Pyr PTS | Phosphoenolpyruvate [cytosol] + D-Mannose [extracellular space] => D-Mannose 6-phosphate [cytosol] + Pyruvate [cytosol] | several | - | WP_014871984.1 and WP_048384355.1 and WP_048386662.1 | -
L-methionine transport via ABC system | ATP [cytosol] + H2O [cytosol] + L-Methionine [extracellular space] => ADP [cytosol] + H+ [cytosol] + L-Methionine [cytosol] + Phosphate [cytosol] | several | - | WP_007349191.1 and WP_048383646.1 and WP_048383647.1 | -
L methionine S oxide transport via ABC system | ATP [cytosol] + H2O [cytosol] + L Methionine S oxide [extracellular space] => ADP [cytosol] + H+ [cytosol] + Phosphate [cytosol] + L Methionine S oxide [cytosol] | several | - | WP_007349191.1 and WP_048383646.1 and WP_048383647.1 | -
Magnesium transport in/out via permease (no H+) | Magnesium [extracellular space] => Magnesium [cytosol] | several | - | WP_048385036.1 or WP_048386666.1 | -
NADH: quinone oxidoreductas, NQR-type | 4 H+ [cytosol] + Sodium [cytosol] + NADH [cytosol] + Ubiquinone-8 [cytosol] => NAD+ [cytosol] + Ubiquinol-8 [cytosol] + 3 H+ [periplasm] + Sodium [periplasm] | several | - | WP_048384641.1 and WP_048384642.1 and WP_048384643.1 and WP_048384644.1 and WP_048384645.1 and WP_048384646.1 | -
Sodium proton antiporter (H:NA is 2) | Sodium [cytosol] + 2 H+ [extracellular space] => 2 H+ [cytosol] + Sodium [extracellular space] | several | - | WP_048383491.1 | -
Ammonia ireversible transport (periplasm) | H+ [periplasm] + Ammonium [periplasm] => H+ [cytosol] + Ammonium [cytosol] | several | - | WP_048384241.1 or WP_048384795.1 | -
Octadecanoate transport via proton symport | H+ [periplasm] + Octadecanoate (n-C18:0) [periplasm] => H+ [cytosol] + Octadecanoate (n-C18:0) [cytosol] | several | - | WP_048385855.1 | -
Octadecenoate transport via proton symport | H+ [periplasm] + Octadecenoate (n-C18:1) [periplasm] => H+ [cytosol] + Octadecenoate (n-C18:1) [cytosol] | several | - | WP_048385855.1 | -
Phosphate transport via ABC system | ATP [cytosol] + H2O [cytosol] + Phosphate [extracellular space] => ADP [cytosol] + H+ [cytosol] + 2 Phosphate [cytosol] | several | 3.6.3.27 | WP_048388129.1 | -
Phosphate transport in/out via three Na+ symporter | 3 Sodium [extracellular space] + Phosphate [extracellular space] => 3 Sodium [cytosol] + Phosphate [cytosol] | several | - | WP_048387036.1 | -
Putrescine transport via ABC system | ATP [cytosol] + H2O [cytosol] + Putrescine [extracellular space] => ADP [cytosol] + H+ [cytosol] + Phosphate [cytosol] + Putrescine [cytosol] | several | 3.6.3.31 | (WP_041635026.1 and WP_048383998.1 and WP_048384001.1 and WP_048384006.1) or (WP_048383839.1 and WP_048383840.1 and WP_048383841.1 and WP_048383842.1) | -
Agmatine/putrescine antiporter (periplasm) | Putrescine [cytosol] + Agmatine [periplasm] <=> Agmatine [cytosol] + Putrescine [periplasm] | several | - | - | -
D-ribose transport via ABC system | ATP [cytosol] + H2O [cytosol] + D-Ribose [extracellular space] => ADP [cytosol] + H+ [cytosol] + Phosphate [cytosol] + D-Ribose [cytosol] | several | 3.6.3.17 | WP_041635271.1 and WP_048386204.1 and WP_048387846.1 | -
Ferredoxin:NAD oxidoreductase ( 2 protons traslocation) | 3 H+ [cytosol] + NAD+ [cytosol] + Ferredoxin (reduced form 4:2) [cytosol] => NADH [cytosol] + 2 H+ [extracellular space] + Ferredoxin (oxidized form 4:2) [cytosol] | several | - | WP_048384849.1 and WP_048384850.1 and WP_048384851.1 and WP_048384852.1 and WP_048384853.1 and WP_048384854.1 | -
Sulfate transport in via proton symport | H+ [extracellular space] + Sulfate [extracellular space] => H+ [cytosol] + Sulfate [cytosol] | several | - | WP_048383705.1 or WP_048386432.1 | -
Spermidine transport via ABC system | ATP [cytosol] + H2O [cytosol] + Spermidine [extracellular space] => ADP [cytosol] + H+ [cytosol] + Phosphate [cytosol] + Spermidine [cytosol] | several | 3.6.3.31 | WP_048383839.1 and WP_048383840.1 and WP_048383841.1 and WP_048383842.1 | -
Sulfur diffusion | Sulfur [extracellular space] <=> Sulfur [cytosol] | several | - | none (spontaneous) | -
Sulfate transport via ABC system | ATP [cytosol] + H2O [cytosol] + Sulfate [extracellular space] => ADP [cytosol] + H+ [cytosol] + Phosphate [cytosol] + Sulfate [cytosol] | several | 3.6.3.25 | WP_048383705.1 or (WP_048385411.1 and WP_048385413.1 and WP_048385415.1 and WP_048385417.1) | -
Taurine transport via ABC system | ATP [cytosol] + H2O [cytosol] + Taurine [extracellular space] => ADP [cytosol] + H+ [cytosol] + Phosphate [cytosol] + Taurine [cytosol] | several | 3.6.3.36 | WP_014872542.1 and WP_048387592.1 and WP_048387618.1 | -
Thiamine transport via ABC system | ATP [cytosol] + H2O [cytosol] + Thiamin [extracellular space] => ADP [cytosol] + H+ [cytosol] + Phosphate [cytosol] + Thiamin [cytosol] | several | - | WP_048385368.1 and WP_048385370.1 and WP_084708403.1 | -
Thiosulfate transport via ABC system | ATP [cytosol] + H2O [cytosol] + Thiosulfate [extracellular space] => ADP [cytosol] + H+ [cytosol] + Phosphate [cytosol] + Thiosulfate [cytosol] | several | 3.6.3.25 | WP_048383705.1 or (WP_048385411.1 and WP_048385413.1 and WP_048385415.1 and WP_048385417.1) | -
Uracil transport in via proton symport | H+ [extracellular space] + Uracil [extracellular space] => H+ [cytosol] + Uracil [cytosol] | several | - | WP_048384475.1 | -
L-valine transport via ABC system | ATP [cytosol] + H2O [cytosol] + L-Valine [extracellular space] => ADP [cytosol] + H+ [cytosol] + Phosphate [cytosol] + L-Valine [cytosol] | several | - | WP_014872608.1 and WP_048383760.1 and WP_048387716.1 and WP_048387718.1 and WP_048387722.1 | -
L valine reversible transport via proton symport | H+ [extracellular space] + L-Valine [extracellular space] <=> H+ [cytosol] + L-Valine [cytosol] | several | - | WP_048385355.1 and WP_048385356.1 | -
Nitrite transport in via proton symport, reversible | H+ [extracellular space] + Nitrite [extracellular space] <=> H+ [cytosol] + Nitrite [cytosol] | several | - | WP_048387444.1 | -
Nitrate transport in via nitrite antiport | Nitrite [cytosol] + Nitrate [extracellular space] => Nitrate [cytosol] + Nitrite [extracellular space] | several | - | WP_048387390.1 or WP_048387444.1 | -

Genes: WP_048386014.1, WP_014872608.1, WP_048383760.1, WP_048387716.1, WP_048387718.1, WP_048387722.1, WP_048389078.1, WP_048385036.1, WP_048383648.1, WP_048384525.1, WP_053076200.1, WP_041635271.1, WP_048386204.1, WP_048387846.1, WP_048387322.1, WP_048387323.1, WP_048387325.1, WP_048387081.1, WP_048385526.1, WP_048385528.1, WP_084708311.1, WP_084708312.1, WP_048384712.1, WP_048386906.1, WP_048386107.1, WP_084708264.1, WP_048385355.1, WP_048385356.1, WP_048384327.1, WP_048388463.1, WP_014871984.1, WP_048384355.1, WP_048386662.1, WP_007349191.1, WP_048383646.1, WP_048383647.1, WP_048386666.1, WP_048384641.1, WP_048384642.1, WP_048384643.1, WP_048384644.1, WP_048384645.1, WP_048384646.1, WP_048383491.1, WP_048384241.1, WP_048384795.1, WP_048387444.1, WP_048387390.1, WP_048385855.1, WP_048388129.1, WP_048387036.1, WP_041635026.1, WP_048383998.1, WP_048384001.1, WP_048384006.1, WP_048383839.1, WP_048383840.1, WP_048383841.1, WP_048383842.1, WP_048384849.1, WP_048384850.1, WP_048384851.1, WP_048384852.1, WP_048384853.1, WP_048384854.1, WP_048383705.1, WP_048386432.1, WP_048385411.1, WP_048385413.1, WP_048385415.1, WP_048385417.1, WP_014872542.1, WP_048387592.1, WP_048387618.1, WP_048385368.1, WP_048385370.1, WP_084708403.1, WP_048384475.1